Organism: Oleidesulfovibrio alaskensis G20, genome GCF_000012665.1 (Thermodesulfobacteriota); 4 of 7 orthologous groups of one pathway present.

- NrdD, Anaerobic ribonucleoside-triphosphate reductase (COG1328; EC 1.1.98.6): DDE_RS01190 (WP_027182501.1, 683 aa), DDE_RS13840 (WP_011368783.1, 685 aa)
- Dut, dUTP pyrophosphatase (dUTPase) (COG0756; EC 3.6.1.23): DDE_RS06430 (WP_049753943.1, 149 aa)
- ThyX, Thymidylate synthase, FAD-dependent (COG1351; EC 2.1.1.148): DDE_RS10680 (WP_011368198.1, 248 aa)
- Tmk, Thymidylate kinase (COG0125; EC 2.7.4.9): DDE_RS10755 (WP_011368212.1, 212 aa)
Not found in this genome: Dcd (COG0717), Dut2 (COG4508), ThyA (COG0207)

Pathway or system: Thymidylate biosynthesis.
